Response to iron deficiency

Organism: Oryza longistaminata
Source: Plant Reactome R-OLO-9025714

Inferred computationally, by protein orthology, from the curated rice pathway; names of forms and residue numbers follow that pathway's proteins.

Part of: Inorganic nutrients metabolism
Child pathways:
- Mugineic acid biosynthesis (followed by: Iron uptake and transport in root vascular system)
- Iron uptake and transport in root vascular system

Participating genes (sub-pathways included) (14): AMDW01037516.1_FG001, AMDW01038095.1_FG001, KN538691.1_FG008, KN538878.1_FG003, KN538961.1_FG006, KN538984.1_FG008, KN539026.1_FG002, KN539121.1_FG014, KN539167.1_FG006, KN539612.1_FG001, KN539612.1_FG011, KN540278.1_FG006, KN540654.1_FG001, KN540801.1_FG003